A KEGG organism pathway
Organism: Helicobacter acinonychis (Prokaryotes > Bacteria > Campylobacterota > Helicobacter)
Derived from the reference map by orthology, which does not show that the pathway is active here.

Reactions:
* Phenylpyruvate <=> L-Phenylalanine. L-Phenylalanine + 2-Oxoglutarate <=> Phenylpyruvate + L-Glutamate (R00694, EC 2.6.1.1). Catalysed by aspartate aminotransferase: aspB (Hac_0856).
* D-Phenylalanine => Phenylpyruvate. D-Phenylalanine + H2O + Quinone <=> Phenylpyruvate + Ammonia + Hydroquinone (R01374, EC 1.4.5.1). Catalysed by D-amino-acid dehydrogenase: dadA (Hac_1311).
* 2-Phenylacetamide => Phenylacetic acid. 2-Phenylacetamide + H2O <=> Phenylacetic acid + Ammonia (R02540, EC 3.5.1.4). Catalysed by amidase: aimE (Hac_0554).

The pathway described above: Phenylalanine metabolism - Helicobacter acinonychis
KEGG pathway hac00360
Class: Metabolism > Amino acid metabolism
